Organism: Phyllostachys edulis
Source: MapMan bin assignment (PLAZA 5.0)

Genes assigned to this bin (2):
- PH02Gene00875
- PH02Gene34586

MapMan bin: Amino acid metabolism > biosynthesis > shikimate family > tryptophan > anthranilate phosphoribosyltransferase
Identifier: 4.1.5.3.2
Parent bin: Amino acid metabolism > biosynthesis > shikimate family > tryptophan
